Cytoskeleton organisation > microtubular network > Kinesin microtubule-based motor protein activities > motor protein (Kinesin-4)
Musa acuminata, MapMan bin assignment (PLAZA 5.0)

Identifier: 20.1.3.3
Parent bin: Cytoskeleton organisation > microtubular network > Kinesin microtubule-based motor protein activities

Genes assigned to this bin (5):
Ma01_g00510, Ma04_g12870, Ma05_g26320, Ma09_g23060, Ma09_g28860
